# O-Antigen repeat unit biosynthesis - Streptomyces liliifuscus
KEGG pathway slf00542
Organism: Streptomyces liliifuscus (Prokaryotes > Bacteria > Actinomycetota > Streptomyces)
Projected from a reference pathway through KEGG orthologs, so not all of it need apply to this organism.
Class: Metabolism > Glycan biosynthesis and metabolism

Genes
* JEQ17_15725: undecaprenyl/decaprenyl-phosphate alpha-N-acetylglucosaminyl 1-phosphate transferase [K02851; EC 2.7.8.33, 2.7.8.35]
